Organism: Pisum sativum
Source: MapMan bin assignment (PLAZA 5.0)

Component ALA (19):
Psat0s3755g0040, Psat0s3755g0080, Psat1g027720, Psat1g057440, Psat2g088720, Psat3g119960, Psat4g038760, Psat4g044160, Psat4g113880, Psat4g129440, Psat4g179560, Psat4g186080, Psat5g199480, Psat5g220320, Psat5g230160, Psat5g291400, Psat6g048920, Psat6g048960, Psat7g124120

Regulatory component ALIS (8):
Psat0s3063g0160, Psat1g015320, Psat1g021120, Psat3g087600, Psat3g205920, Psat5g219920, Psat5g297240, Psat7g150320

MapMan bin: Solute transport > primary active transport > P-type ATPase superfamily > P4 family > phospholipid flippase complex
Identifier: 24.1.2.4.1
Parent bin: Solute transport > primary active transport > P-type ATPase superfamily > P4 family
Child terms with annotated genes: Solute transport > primary active transport > P-type ATPase superfamily > P4 family > phospholipid flippase complex > P4-type ATPase component ALA (19); Solute transport > primary active transport > P-type ATPase superfamily > P4 family > phospholipid flippase complex > regulatory component ALIS (8)
